Prephenate biosynthesis in Amycolatopsis xylanica

Class: Metabolic intermediate biosynthesis. Proteins placed by automatic annotation (unreviewed entries).

Other members. Genes: SAMN05421504_11453 (A0A1H3SJA9)
